Organism: Chelonoidis abingdonii. Proteins placed by automatic annotation (unreviewed entries).

Member: tRNA (guanine(46)-N(7))-methyltransferase (EC 2.1.1.33). Genes: METTL1 (A0A8C0GIW4)
  guanosine(46) in tRNA + S-adenosyl-L-methionine = N(7)-methylguanosine(46) in tRNA + S-adenosyl-L-homocysteine [RHEA:42708]

Pathway: N(7)-methylguanine-tRNA biosynthesis (trna modification) in Chelonoidis abingdonii.
